Glycerophospholipid metabolism in Bacillus halotolerans RRC 101 (part 1 of 2)
Subsystem of AGORA2 Bacillus halotolerans RRC 101, a genome-scale metabolic model of Bacillus halotolerans RRC 101, version 2.01. It holds 197 reactions and 65 genes.

1. 14-methyl-hexa-decanoyl-ACP[acyl-carrier-protein] transferase (AIHPDCOATA), EC 2.3.1.180
   14-methyl-hexa-decanoyl-ACP + CoA <-> acyl carrier protein + fa12coa,Anteiso-C17:0 CoA Anteisoheptadecanoyl-CoA  (cytosol)
   Genes: WP_024121471.1 or L236_RS0108630 or WP_024121374.1 or L236_RS0108010 or L236_RS0108635 or L236_RS0108640

2. 2-methylbutanoyl-CoA[acyl-carrier-protein] transferase (2MBCOATA), EC 2.3.1.180
   2-methylbutanoyl-CoA(4-) + acyl carrier protein <-> 2-methylbutanoyl-ACP,2-methylbutyryl-ACP + CoA  (cytosol)
   Genes: WP_024121471.1 or WP_024121374.1 or L236_RS0108630 or L236_RS0108010 or L236_RS0108640 or L236_RS0108635

3. 12-methyl-tetra-decanoyl-ACP[acyl-carrier-protein] transferase (AIPDCOATA), EC 2.3.1.180
   12-methyl-tetra-decanoyl-ACP + CoA <-> acyl carrier protein + fa4coa,Anteiso-C15:0 CoA Anteisopentadecanoyl-CoA  (cytosol)
   Genes: WP_024121374.1 or L236_RS0108630 or L236_RS0108010 or L236_RS0108635 or L236_RS0108640 or WP_024121471.1

4. 2-methylpropionyl-CoA[acyl-carrier-protein] transferase (IBCOATA), EC 2.3.1.180
   acyl carrier protein + isobutyryl-CoA(4-) <-> 2-methylpropionyl-ACP,isobutyryl-ACP + CoA  (cytosol)
   Genes: L236_RS0108630 or WP_024121374.1 or L236_RS0108010 or L236_RS0108635 or L236_RS0108640 or WP_024121471.1

5. 14-methyl-pentadecanoyl-ACP[acyl-carrier-protein] transferase (IHDCOATA), EC 2.3.1.180
   14-methyl-pentadecanoyl-ACP + CoA <-> acyl carrier protein + fa6coa,Iso-C16:0 CoA Isohexadecanoyl-CoA  (cytosol)
   Genes: WP_024121471.1 or L236_RS0108010 or WP_024121374.1 or L236_RS0108630 or L236_RS0108640 or L236_RS0108635

6. 15-methyl-hexa-decanoyl-ACP[acyl-carrier-protein] transferase (IHPDCOATA), EC 2.3.1.180
   15-methyl-hexa-decanoyl-ACP + CoA <-> acyl carrier protein + fa11coa, Iso-C17:0 CoA Isoheptadecanoyl-CoA  (cytosol)
   Genes: L236_RS0108630 or WP_024121374.1 or L236_RS0108010 or L236_RS0108635 or L236_RS0108640 or WP_024121471.1

7. 13-methyl-tetra-decanoyl-ACP[acyl-carrier-protein] transferase (IPDCOATA), EC 2.3.1.180
   13-methyl-tetra-decanoyl-ACP + CoA <-> acyl carrier protein + fa3coa,Iso-C15:0 CoA Isopentadecanoyl-CoA  (cytosol)
   Genes: L236_RS0108640 or L236_RS0108635 or WP_024121374.1 or L236_RS0108630 or L236_RS0108010 or WP_024121471.1

8. 12-methyl-tridecanoyl-ACP[acyl-carrier-protein] transferase (ITDCOATA), EC 2.3.1.180
   12-methyl-tridecanoyl-ACP + CoA <-> acyl carrier protein + fa1coa,Iso-C14:0 CoA Isotetradecanoyl-CoA  (cytosol)
   Genes: L236_RS0108635 or L236_RS0108640 or WP_024121374.1 or L236_RS0108630 or L236_RS0108010 or WP_024121471.1

9. 3-methylbutanoyl-CoA[acyl-carrier-protein] transferase (IVCOATA), EC 2.3.1.180
   acyl carrier protein + Isovaleryl-CoA <-> 3-methylbutanoyl-ACP,isovaleryl-ACP + CoA  (cytosol)
   Genes: L236_RS0108010 or WP_024121374.1 or L236_RS0108630 or L236_RS0108635 or L236_RS0108640 or WP_024121471.1

10. hexadecanoyl-ACP[acyl-carrier-protein] transferase (PMTCOATA), EC 2.3.1.180
   CoA + Palmitoyl-ACP (n-C16:0ACP) <-> acyl carrier protein + Palmitoyl-CoA (n-C16:0CoA)  (cytosol)
   Genes: WP_024121471.1 or L236_RS0108630 or WP_024121374.1 or L236_RS0108010 or L236_RS0108635 or L236_RS0108640

11. stearyl-ACP[acyl-carrier-protein] transferase (STCOATA), EC 2.3.1.180
   CoA + Octadecanoyl-ACP (n-C18:0ACP) <-> acyl carrier protein + Stearoyl-CoA (n-C18:0CoA)  (cytosol)
   Genes: WP_024121471.1 or L236_RS0108640 or L236_RS0108635 or L236_RS0108630 or WP_024121374.1 or L236_RS0108010

12. tetradecanoyl-ACP[acyl-carrier-protein] transferase (TDCOATA), EC 2.3.1.180
   CoA + Myristoyl-ACP (n-C14:0ACP) <-> acyl carrier protein + Tetradecanoyl-CoA (n-C14:0CoA)  (cytosol)
   Genes: L236_RS0108640 or L236_RS0108635 or WP_024121374.1 or L236_RS0108630 or L236_RS0108010 or WP_024121471.1

13. myristoyl-1-acylglycerol-3-phosphate O-acyltransferase (ACOAAGPAT140), EC 2.3.1.51
   1-tetradecanoyl-sn-glycerol 3-phosphate + Tetradecanoyl-CoA (n-C14:0CoA) -> CoA + 1,2-ditetradecanoyl-sn-glycerol 3-phosphate  (cytosol)
   Genes: WP_024120737.1 or L236_RS0104345

14. CDP-diacylglycerol synthetase (n-C14:0) (DASYN140), EC 2.7.7.41
   CTP + H+ + 1,2-ditetradecanoyl-sn-glycerol 3-phosphate -> CDP-1,2-ditetradecanoylglycerol + Diphosphate  (cytosol)
   Genes: WP_024121422.1 or L236_RS0108340

15. Phosphatidylglycerol synthase (n-C14:0) (PGSA140), EC 2.7.8.5
   CDP-1,2-ditetradecanoylglycerol + Glycerol 3-phosphate -> CMP + H+ + Phosphatidylglycerophosphate (ditetradecanoyl, n-C14:0)  (cytosol)
   Genes: WP_024121454.1 or L236_RS0108525

16. phosphatidylglycerol phosphate phosphatase (n-C14:0) (PGPP140), EC 3.1.3.27
   H2O + Phosphatidylglycerophosphate (ditetradecanoyl, n-C14:0) -> Phosphatidylglycerol (ditetradecanoyl, n-C14:0) + phosphate  (cytosol)
   Genes: HC660_RS10795 or HC660_RS16245

17. myristoyl-cardiolipin synthase (CLPNS140), EC 2.7.8.-
   2 Phosphatidylglycerol (ditetradecanoyl, n-C14:0) <-> cardiolipin (tetratetradecanoyl, n-C14:0) + Glycerol  (cytosol)
   Genes: L236_RS0118855 or L236_RS0118500 or L236_RS0118880

18. palmitoyl-cardiolipin synthase (CLPNS160), EC 2.7.8.-
   2 Phosphatidylglycerol (dihexadecanoyl, n-C16:0) <-> cardiolipin (tetrahexadecanoyl, n-C16:0) + Glycerol  (cytosol)
   Genes: L236_RS0118855 or L236_RS0118500 or L236_RS0118880

19. stearoyl-cardiolipin synthase (CLPNS180), EC 2.7.8.-
   2 Phosphatidylglycerol (dioctadecanoyl, n-C18:0) <-> cardiolipin (tetraoctadecanoyl, n-C18:0) + Glycerol  (cytosol)
   Genes: L236_RS0118855 or L236_RS0118500 or L236_RS0118880

20. anteisopentadecanoyl-cardiolipin synthase (CLPNSAI15), EC 2.7.8.-
   2 Phosphatidylglycerol (12-methyl-tetradecanoyl, anteiso-C15) <-> cardiolipin (12-methyl-tetradecanoyl, anteiso-C15) + Glycerol  (cytosol)
   Genes: L236_RS0118855 or L236_RS0118880 or L236_RS0118500

21. anteisoheptadecanoyl-cardiolipin synthase (CLPNSAI17), EC 2.7.8.-
   2 Phosphatidylglycerol (14-methyl-hexadecanoyl, anteiso-C17) <-> cardiolipin (14-methyl-hexadecanoyl, anteiso-C17) + Glycerol  (cytosol)
   Genes: L236_RS0118500 or L236_RS0118880 or L236_RS0118855

22. isotetradecanoyl-cardiolipin synthase (CLPNSI14), EC 2.7.8.-
   2 Phosphatidylglycerol (12-methyltridecanoyl, iso-C14) <-> cardiolipin (12-methyl-tridecanoyl, iso-C14) + Glycerol  (cytosol)
   Genes: L236_RS0118855 or L236_RS0118880 or L236_RS0118500

23. isopentadecanoyl-cardiolipin synthase (CLPNSI15), EC 2.7.8.-
   2 Phosphatidylglycerol (13-methyltetradecanoyl, iso-C15) <-> cardiolipin (13-methyl-tetradecanoyl, iso-C15) + Glycerol  (cytosol)
   Genes: L236_RS0118855 or L236_RS0118500 or L236_RS0118880

24. isohexadecanoyl-cardiolipin synthase (CLPNSI16), EC 2.7.8.-
   2 Phosphatidylglycerol (14-methylpentadecanoyl, iso-C16) <-> cardiolipin (14-methyl-pentadecanoyl, iso-C16) + Glycerol  (cytosol)
   Genes: L236_RS0118880 or L236_RS0118500 or L236_RS0118855

25. isoheptadecanoyl-cardiolipin synthase (CLPNSI17), EC 2.7.8.-
   2 Phosphatidylglycerol (15-methyl-hexadecanoyl, iso-C17) <-> cardiolipin (15-methyl-hexadecanoyl, iso-C17) + Glycerol  (cytosol)
   Genes: L236_RS0118855 or L236_RS0118500 or L236_RS0118880

26. Glycerol dehydrogenase (GLYCDx), EC 1.1.1.6
   Glycerol + NAD+ -> glycerone + H+ + NADH  (cytosol)
   Genes: L236_RS0100295 or L236_RS0100295

27. Glycerol Kinase (GLYK), EC 2.7.1.30
   ATP + Glycerol -> ADP + Glycerol 3-phosphate + H+  (cytosol)
   Genes: WP_024120714.1 or L236_RS0104215

28. glycerol-3-phosphate acyltransferase (C12:0) (G3PAT120), EC 2.3.1.15
   Dodecanoyl-ACP (n-C12:0ACP) + Glycerol 3-phosphate -> 1-acyl-sn-glycerol 3-phosphate(2-) + acyl carrier protein  (cytosol)
   Genes: WP_024121591.1 or (L236_RS0109330 and L236_RS0108005)

29. 1-tetradecanoyl-sn-glycerol 3-phosphate O-acyltransferase (n-C12:0) (AGPAT120), EC 2.3.1.51
   1-acyl-sn-glycerol 3-phosphate(2-) + Dodecanoyl-ACP (n-C12:0ACP) -> acyl carrier protein + 1,2-didodecanoyl-sn-glycerol 3-phosphate  (cytosol)
   Genes: WP_024120737.1 or L236_RS0104345

30. CDP-diacylglycerol synthetase (n-C12:0) (DASYN120), EC 2.7.7.41
   CTP + H+ + 1,2-didodecanoyl-sn-glycerol 3-phosphate -> CDP-1,2-didodecanoylglycerol + Diphosphate  (cytosol)
   Genes: L236_RS0108340 or WP_024121422.1

31. Phosphatidylglycerol synthase (n-C12:0) (PGSA120), EC 2.7.8.5
   CDP-1,2-didodecanoylglycerol + Glycerol 3-phosphate -> CMP + H+ + Phosphatidylglycerophosphate (didodecanoyl, n-C12:0)  (cytosol)
   Genes: WP_024121454.1 or L236_RS0108525

32. phosphatidylglycerol phosphate phosphatase (n-C14:0) (PGPP120), EC 3.1.3.27
   H2O + Phosphatidylglycerophosphate (didodecanoyl, n-C12:0) -> Phosphatidylglycerol (didodecanoyl, n-C12:0) + phosphate  (cytosol)
   Genes: HC660_RS10795 or HC660_RS16245

33. Phosphatidylserine syntase (n-C12:0) (PSSA120), EC 2.7.8.8
   CDP-1,2-didodecanoylglycerol + L-serine -> CMP + H+ + phosphatidylserine (didodecanoyl, n-C12:0)  (cytosol)
   Genes: WP_024120065.1 or L236_RS0100320

34. Phosphatidylserine decarboxylase (n-C12:0) (PSD120), EC 4.1.1.65
   H+ + phosphatidylserine (didodecanoyl, n-C12:0) -> CO2 + phosphatidylethanolamine (didodecanoyl, n-C12:0)  (cytosol)
   Genes: WP_024120067.1 or L236_RS0100330

35. Lysophospholipase L1 (2-acylglycerophosphotidate, n-C12:0) (LPLIPAL1A120), EC 3.1.1.5
   1-acyl-sn-glycerol 3-phosphate(2-) + H2O -> laurate + Glycerol 3-phosphate + H+  (cytosol)
   Genes: L236_RS0115250

36. glycerol-3-phosphate acyltransferase (C14:0) (G3PAT140), EC 2.3.1.15
   Glycerol 3-phosphate + Myristoyl-ACP (n-C14:0ACP) -> 1-tetradecanoyl-sn-glycerol 3-phosphate + acyl carrier protein  (cytosol)
   Genes: WP_024121591.1 or (L236_RS0108005 and L236_RS0109330)

37. 1-tetradecanoyl-sn-glycerol 3-phosphate O-acyltransferase (n-C14:0) (AGPAT140), EC 2.3.1.51
   1-tetradecanoyl-sn-glycerol 3-phosphate + Myristoyl-ACP (n-C14:0ACP) -> acyl carrier protein + 1,2-ditetradecanoyl-sn-glycerol 3-phosphate  (cytosol)
   Genes: L236_RS0104345 or WP_024120737.1

38. Lysophospholipase L1 (2-acylglycerophosphotidate, n-C14:0) (LPLIPAL1A140), EC 3.1.1.5
   1-tetradecanoyl-sn-glycerol 3-phosphate + H2O -> Glycerol 3-phosphate + H+ + tetradecanoate (n-C14:0)  (cytosol)
   Genes: L236_RS0115250

39. glycerol-3-phosphate acyltransferase (C14:1) (G3PAT141), EC 2.3.1.15
   Glycerol 3-phosphate + cis-tetradec-7-enoyl-[acyl-carrier protein] (n-C14:1) -> 1-tetradec-7-enoyl-sn-glycerol 3-phosphate + acyl carrier protein  (cytosol)
   Genes: WP_024121591.1 or (L236_RS0109330 and L236_RS0108005)

40. 1-tetradec-7-enoyl-sn-glycerol 3-phosphate O-acyltransferase (n-C14:1) (AGPAT141), EC 2.3.1.51
   1-tetradec-7-enoyl-sn-glycerol 3-phosphate + cis-tetradec-7-enoyl-[acyl-carrier protein] (n-C14:1) -> acyl carrier protein + 1,2-ditetradec-7-enoyl-sn-glycerol 3-phosphate  (cytosol)
   Genes: L236_RS0104345 or WP_024120737.1

41. CDP-diacylglycerol synthetase (n-C14:1) (DASYN141), EC 2.7.7.41
   CTP + H+ + 1,2-ditetradec-7-enoyl-sn-glycerol 3-phosphate -> CDP-1,2-ditetradec-7-enoylglycerol + Diphosphate  (cytosol)
   Genes: L236_RS0108340 or WP_024121422.1

42. Phosphatidylglycerol synthase (n-C14:1) (PGSA141), EC 2.7.8.5
   CDP-1,2-ditetradec-7-enoylglycerol + Glycerol 3-phosphate -> CMP + H+ + Phosphatidylglycerophosphate (ditetradec-7-enoyl, n-C14:1)  (cytosol)
   Genes: WP_024121454.1 or L236_RS0108525

43. phosphatidylglycerol phosphate phosphatase (n-C14:1) (PGPP141), EC 3.1.3.27
   H2O + Phosphatidylglycerophosphate (ditetradec-7-enoyl, n-C14:1) -> Phosphatidylglycerol (ditetradec-7-enoyl, n-C14:1) + phosphate  (cytosol)
   Genes: HC660_RS16245 or HC660_RS10795

44. Phosphatidylserine syntase (n-C14:1) (PSSA141), EC 2.7.8.8
   CDP-1,2-ditetradec-7-enoylglycerol + L-serine -> CMP + H+ + phosphatidylserine (ditetradec-7-enoyl, n-C14:1)  (cytosol)
   Genes: WP_024120065.1 or L236_RS0100320

45. Phosphatidylserine decarboxylase (n-C14:1) (PSD141), EC 4.1.1.65
   H+ + phosphatidylserine (ditetradec-7-enoyl, n-C14:1) -> CO2 + phosphatidylethanolamine (ditetradec-7-enoyl, n-C14:1)  (cytosol)
   Genes: L236_RS0100330 or WP_024120067.1

46. Lysophospholipase L1 (2-acylglycerophosphotidate, n-C14:1) (LPLIPAL1A141), EC 3.1.1.5
   1-tetradec-7-enoyl-sn-glycerol 3-phosphate + H2O -> Glycerol 3-phosphate + H+ + tetradecenoate (n-C14:1)  (cytosol)
   Genes: L236_RS0115250

47. glycerol-3-phosphate acyltransferase (C16:0) (G3PAT160), EC 2.3.1.15
   Glycerol 3-phosphate + Palmitoyl-ACP (n-C16:0ACP) -> 1-hexadecanoyl-sn-glycerol 3-phosphate + acyl carrier protein  (cytosol)
   Genes: WP_024121591.1 or (L236_RS0108005 and L236_RS0109330)

48. palmitoyl-1-acylglycerol-3-phosphate O-acyltransferase (ACOAAGPAT160), EC 2.3.1.51
   1-hexadecanoyl-sn-glycerol 3-phosphate + Palmitoyl-CoA (n-C16:0CoA) -> CoA + 1,2-dihexadecanoyl-sn-glycerol 3-phosphate  (cytosol)
   Genes: L236_RS0104345 or WP_024120737.1

49. CDP-diacylglycerol synthetase (n-C16:0) (DASYN160), EC 2.7.7.41
   CTP + H+ + 1,2-dihexadecanoyl-sn-glycerol 3-phosphate -> CDP-1,2-dihexadecanoylglycerol + Diphosphate  (cytosol)
   Genes: WP_024121422.1 or L236_RS0108340

50. Phosphatidylglycerol synthase (n-C16:0) (PGSA160), EC 2.7.8.5
   CDP-1,2-dihexadecanoylglycerol + Glycerol 3-phosphate -> CMP + H+ + Phosphatidylglycerophosphate (dihexadecanoyl, n-C16:0)  (cytosol)
   Genes: L236_RS0108525 or WP_024121454.1

51. phosphatidylglycerol phosphate phosphatase (n-C16:0) (PGPP160), EC 3.1.3.27
   H2O + Phosphatidylglycerophosphate (dihexadecanoyl, n-C16:0) -> Phosphatidylglycerol (dihexadecanoyl, n-C16:0) + phosphate  (cytosol)
   Genes: HC660_RS10795 or HC660_RS16245

52. Phosphatidylserine syntase (n-C16:0) (PSSA160), EC 2.7.8.8
   CDP-1,2-dihexadecanoylglycerol + L-serine -> CMP + H+ + phosphatidylserine (dihexadecanoyl, n-C16:0)  (cytosol)
   Genes: L236_RS0100320 or WP_024120065.1

53. Phosphatidylserine decarboxylase (n-C16:0) (PSD160), EC 4.1.1.65
   H+ + phosphatidylserine (dihexadecanoyl, n-C16:0) -> CO2 + phosphatidylethanolamine (dihexadecanoyl, n-C16:0)  (cytosol)
   Genes: WP_024120067.1 or L236_RS0100330

54. 1-hexadecanoyl-sn-glycerol 3-phosphate O-acyltransferase (n-C16:0) (AGPAT160), EC 2.3.1.51
   1-hexadecanoyl-sn-glycerol 3-phosphate + Palmitoyl-ACP (n-C16:0ACP) -> acyl carrier protein + 1,2-dihexadecanoyl-sn-glycerol 3-phosphate  (cytosol)
   Genes: WP_024120737.1 or L236_RS0104345

55. Lysophospholipase L1 (2-acylglycerophosphotidate, n-C16:0) (LPLIPAL1A160), EC 3.1.1.5
   1-hexadecanoyl-sn-glycerol 3-phosphate + H2O -> Glycerol 3-phosphate + H+ + Hexadecanoate (n-C16:0)  (cytosol)
   Genes: L236_RS0115250

56. glycerol-3-phosphate acyltransferase (C16:1) (G3PAT161), EC 2.3.1.15
   Glycerol 3-phosphate + cis-hexadec-9-enoyl-[acyl-carrier protein] (n-C16:1) -> 1-hexadec-9-enoyl-sn-glycerol 3-phosphate + acyl carrier protein  (cytosol)
   Genes: WP_024121591.1 or (L236_RS0108005 and L236_RS0109330)

57. 1-hexadec-7-enoyl-sn-glycerol 3-phosphate O-acyltransferase (n-C16:1) (AGPAT161), EC 2.3.1.51
   1-hexadec-9-enoyl-sn-glycerol 3-phosphate + cis-hexadec-9-enoyl-[acyl-carrier protein] (n-C16:1) -> acyl carrier protein + 1,2-dihexadec-9-enoyl-sn-glycerol 3-phosphate  (cytosol)
   Genes: WP_024120737.1 or L236_RS0104345

58. CDP-diacylglycerol synthetase (n-C16:1) (DASYN161), EC 2.7.7.41
   CTP + H+ + 1,2-dihexadec-9-enoyl-sn-glycerol 3-phosphate -> CDP-1,2-dihexadec-9-enoylglycerol + Diphosphate  (cytosol)
   Genes: L236_RS0108340 or WP_024121422.1

59. Phosphatidylglycerol synthase (n-C16:1) (PGSA161), EC 2.7.8.5
   CDP-1,2-dihexadec-9-enoylglycerol + Glycerol 3-phosphate -> CMP + H+ + Phosphatidylglycerophosphate (dihexadec-9-enoyl, n-C16:1)  (cytosol)
   Genes: WP_024121454.1 or L236_RS0108525

60. phosphatidylglycerol phosphate phosphatase (n-C16:1) (PGPP161), EC 3.1.3.27
   H2O + Phosphatidylglycerophosphate (dihexadec-9-enoyl, n-C16:1) -> Phosphatidylglycerol (dihexadec-9-enoyl, n-C16:1) + phosphate  (cytosol)
   Genes: HC660_RS16245 or HC660_RS10795

61. Phosphatidylserine syntase (n-C16:1) (PSSA161), EC 2.7.8.8
   CDP-1,2-dihexadec-9-enoylglycerol + L-serine -> CMP + H+ + phosphatidylserine (dihexadec-9-enoyl, n-C16:1)  (cytosol)
   Genes: L236_RS0100320 or WP_024120065.1

62. Phosphatidylserine decarboxylase (n-C16:1) (PSD161), EC 4.1.1.65
   H+ + phosphatidylserine (dihexadec-9-enoyl, n-C16:1) -> CO2 + phosphatidylethanolamine (dihexadec-9enoyl, n-C16:1)  (cytosol)
   Genes: WP_024120067.1 or L236_RS0100330

63. Lysophospholipase L1 (2-acylglycerophosphotidate, n-C16:1) (LPLIPAL1A161), EC 3.1.1.5
   1-hexadec-9-enoyl-sn-glycerol 3-phosphate + H2O -> Glycerol 3-phosphate + H+ + Hexadecenoate (n-C16:1)  (cytosol)
   Genes: L236_RS0115250

64. glycerol-3-phosphate acyltransferase (C18:0) (G3PAT180), EC 2.3.1.15
   Glycerol 3-phosphate + Octadecanoyl-ACP (n-C18:0ACP) -> 1-octadecanoyl-sn-glycerol 3-phosphate + acyl carrier protein  (cytosol)
   Genes: WP_024121591.1 or (L236_RS0109330 and L236_RS0108005)

65. stearoyl-1-acylglycerol-3-phosphate O-acyltransferase (ACOAAGPAT180), EC 2.3.1.51
   1-octadecanoyl-sn-glycerol 3-phosphate + Stearoyl-CoA (n-C18:0CoA) -> CoA + 1,2-dioctadecanoyl-sn-glycerol 3-phosphate  (cytosol)
   Genes: WP_024120737.1 or L236_RS0104345

66. CDP-diacylglycerol synthetase (n-C18:0) (DASYN180), EC 2.7.7.41
   CTP + H+ + 1,2-dioctadecanoyl-sn-glycerol 3-phosphate -> CDP-1,2-dioctadecanoylglycerol + Diphosphate  (cytosol)
   Genes: L236_RS0108340 or WP_024121422.1

67. Phosphatidylglycerol synthase (n-C18:0) (PGSA180), EC 2.7.8.5
   CDP-1,2-dioctadecanoylglycerol + Glycerol 3-phosphate -> CMP + H+ + Phosphatidylglycerophosphate (dioctadecanoyl, n-C18:0)  (cytosol)
   Genes: WP_024121454.1 or L236_RS0108525

68. phosphatidylglycerol phosphate phosphatase (n-C18:0) (PGPP180), EC 3.1.3.27
   H2O + Phosphatidylglycerophosphate (dioctadecanoyl, n-C18:0) -> Phosphatidylglycerol (dioctadecanoyl, n-C18:0) + phosphate  (cytosol)
   Genes: HC660_RS16245 or HC660_RS10795

69. Phosphatidylserine syntase (n-C18:0) (PSSA180), EC 2.7.8.8
   CDP-1,2-dioctadecanoylglycerol + L-serine -> CMP + H+ + phosphatidylserine (dioctadecanoyl, n-C18:0)  (cytosol)
   Genes: WP_024120065.1 or L236_RS0100320

70. Phosphatidylserine decarboxylase (n-C18:0) (PSD180), EC 4.1.1.65
   H+ + phosphatidylserine (dioctadecanoyl, n-C18:0) -> CO2 + phosphatidylethanolamine (dioctadecanoyl, n-C18:0)  (cytosol)
   Genes: L236_RS0100330 or WP_024120067.1

71. 1-octadecanoyl-sn-glycerol 3-phosphate O-acyltransferase (n-C18:0) (AGPAT180), EC 2.3.1.51
   1-octadecanoyl-sn-glycerol 3-phosphate + Octadecanoyl-ACP (n-C18:0ACP) -> acyl carrier protein + 1,2-dioctadecanoyl-sn-glycerol 3-phosphate  (cytosol)
   Genes: WP_024120737.1 or L236_RS0104345

72. Lysophospholipase L1 (2-acylglycerophosphotidate, n-C18:0) (LPLIPAL1A180), EC 3.1.1.5
   1-octadecanoyl-sn-glycerol 3-phosphate + H2O -> Glycerol 3-phosphate + H+ + octadecanoate (n-C18:0)  (cytosol)
   Genes: L236_RS0115250

73. glycerol-3-phosphate acyltransferase (C18:1) (G3PAT181), EC 2.3.1.15
   Glycerol 3-phosphate + cis-octadec-11-enoyl-[acyl-carrier protein] (n-C18:1) -> 1-octadec-11-enoyl-sn-glycerol 3-phosphate + acyl carrier protein  (cytosol)
   Genes: WP_024121591.1 or (L236_RS0108005 and L236_RS0109330)

74. 1-octadec-7-enoyl-sn-glycerol 3-phosphate O-acyltransferase (n-C18:1) (AGPAT181), EC 2.3.1.51
   1-octadec-11-enoyl-sn-glycerol 3-phosphate + cis-octadec-11-enoyl-[acyl-carrier protein] (n-C18:1) -> acyl carrier protein + 1,2-dioctadec-11-enoyl-sn-glycerol 3-phosphate  (cytosol)
   Genes: L236_RS0104345 or WP_024120737.1

75. CDP-diacylglycerol synthetase (n-C18:1) (DASYN181), EC 2.7.7.41
   CTP + H+ + 1,2-dioctadec-11-enoyl-sn-glycerol 3-phosphate -> CDP-1,2-dioctadec-11-enoylglycerol + Diphosphate  (cytosol)
   Genes: WP_024121422.1 or L236_RS0108340

76. Phosphatidylglycerol synthase (n-C18:1) (PGSA181), EC 2.7.8.5
   CDP-1,2-dioctadec-11-enoylglycerol + Glycerol 3-phosphate -> CMP + H+ + Phosphatidylglycerophosphate (dioctadec-11-enoyl, n-C18:1)  (cytosol)
   Genes: L236_RS0108525 or WP_024121454.1

77. phosphatidylglycerol phosphate phosphatase (n-C18:1) (PGPP181), EC 3.1.3.27
   H2O + Phosphatidylglycerophosphate (dioctadec-11-enoyl, n-C18:1) -> Phosphatidylglycerol (dioctadec-11-enoyl, n-C18:1) + phosphate  (cytosol)
   Genes: HC660_RS16245 or HC660_RS10795

78. Phosphatidylserine syntase (n-C18:1) (PSSA181), EC 2.7.8.8
   CDP-1,2-dioctadec-11-enoylglycerol + L-serine -> CMP + H+ + phosphatidylserine (dioctadec-11-enoyl, n-C18:1)  (cytosol)
   Genes: WP_024120065.1 or L236_RS0100320

79. Phosphatidylserine decarboxylase (n-C18:1) (PSD181), EC 4.1.1.65
   H+ + phosphatidylserine (dioctadec-11-enoyl, n-C18:1) -> CO2 + phosphatidylethanolamine (dioctadec-11-enoyl, n-C18:1)  (cytosol)
   Genes: WP_024120067.1 or L236_RS0100330

80. Lysophospholipase L1 (2-acylglycerophosphotidate, n-C18:1) (LPLIPAL1A181), EC 3.1.1.5
   1-octadec-11-enoyl-sn-glycerol 3-phosphate + H2O -> Glycerol 3-phosphate + H+ + octadecenoate (n-C18:1)  (cytosol)
   Genes: L236_RS0115250

81. anteisopentadecanoyl-glycerol-3-phosphate O-acyltransferase (G3PATAI15), EC 2.3.1.15
   fa4coa,Anteiso-C15:0 CoA Anteisopentadecanoyl-CoA + Glycerol 3-phosphate + H+ -> 1-anteisopentadecanoyl-sn-glycerol 3-phosphate (12-methyl-tetradecanoyl, anteiso-C15) + CoA  (cytosol)
   Genes: WP_024121591.1 or (L236_RS0108005 and L236_RS0109330)

82. anteisopentadecanoyl-1-acylglycerol-3-phosphate O-acyltransferase (ACOAAGPATAI15), EC 2.3.1.51
   1-anteisopentadecanoyl-sn-glycerol 3-phosphate (12-methyl-tetradecanoyl, anteiso-C15) + fa4coa,Anteiso-C15:0 CoA Anteisopentadecanoyl-CoA -> CoA + H+ + 1,2-dianteisopentadecanoyl-sn-glycerol 3-phosphate (12-methyl-tetradecanoyl, anteiso-C15)  (cytosol)
   Genes: WP_024120737.1 or L236_RS0104345

83. anteisopentadecanoyl-phosphatidate cytidylyltransferase (DASYNAI15), EC 2.7.7.41
   CTP + H+ + 1,2-dianteisopentadecanoyl-sn-glycerol 3-phosphate (12-methyl-tetradecanoyl, anteiso-C15) -> CDP-1,2-dianteisopentadecanoylglycerol (12-methyl-tetradecanoyl, anteiso-C15) + Diphosphate  (cytosol)
   Genes: L236_RS0108340 or WP_024121422.1

84. anteisopentadecanoyl-CDPdiacylglycerolsn-glycerol-3-phosphate 3-phosphatidyltransferase (PGSAAI15), EC 2.7.8.5
   CDP-1,2-dianteisopentadecanoylglycerol (12-methyl-tetradecanoyl, anteiso-C15) + Glycerol 3-phosphate -> CMP + H+ + Phosphatidylglycerophosphate (12-methyl-tetradecanoyl, anteiso-C15)  (cytosol)
   Genes: L236_RS0108525 or WP_024121454.1

85. anteisopentadecanoyl-Phosphatidylglycerophosphate phosphohydrolase (PGPPAI15), EC 3.1.3.27
   H2O + Phosphatidylglycerophosphate (12-methyl-tetradecanoyl, anteiso-C15) -> Phosphatidylglycerol (12-methyl-tetradecanoyl, anteiso-C15) + phosphate  (cytosol)
   Genes: HC660_RS16245 or HC660_RS10795

86. anteisopentadecanoyl-CDPdiacylglycerol-serine O-phosphatidyltransferase (PSSAAI15), EC 2.7.8.8
   CDP-1,2-dianteisopentadecanoylglycerol (12-methyl-tetradecanoyl, anteiso-C15) + L-serine -> CMP + H+ + Phosphatidylserine (12-methyl-tetradecanoyl, anteiso-C15)  (cytosol)
   Genes: WP_024120065.1 or L236_RS0100320

87. anteisopentadecanoyl-phosphatidylserine decarboxylase (PSDAI15), EC 4.1.1.65
   H+ + Phosphatidylserine (12-methyl-tetradecanoyl, anteiso-C15) -> CO2 + Phosphatidylethanolamine (12-methyl-tetradecanoyl, anteiso-C15)  (cytosol)
   Genes: WP_024120067.1 or L236_RS0100330

88. anteisoheptadecanoyl-glycerol-3-phosphate O-acyltransferase (G3PATAI17), EC 2.3.1.15
   fa12coa,Anteiso-C17:0 CoA Anteisoheptadecanoyl-CoA + Glycerol 3-phosphate -> 1-anteisoheptadecanoyl-sn-glycerol 3-phosphate (14-methyl-hexadecanoyl, anteiso-C17) + CoA  (cytosol)
   Genes: WP_024121591.1 or (L236_RS0109330 and L236_RS0108005)

89. anteisoheptadecanoyl-1-acylglycerol-3-phosphate O-acyltransferase (ACOAAGPATAI17), EC 2.3.1.51
   1-anteisoheptadecanoyl-sn-glycerol 3-phosphate (14-methyl-hexadecanoyl, anteiso-C17) + fa12coa,Anteiso-C17:0 CoA Anteisoheptadecanoyl-CoA -> CoA + 1,2-dianteisoheptadecanoyl-sn-glycerol 3-phosphate (14-methyl-hexadecanoyl, anteiso-C17)  (cytosol)
   Genes: L236_RS0104345 or WP_024120737.1

90. anteisoheptadecanoyl-phosphatidate cytidylyltransferase (DASYNAI17), EC 2.7.7.41
   CTP + H+ + 1,2-dianteisoheptadecanoyl-sn-glycerol 3-phosphate (14-methyl-hexadecanoyl, anteiso-C17) -> CDP-1,2-dianteisoheptadecanoylglycerol (14-methyl-hexadecanoyl, anteiso-C17) + Diphosphate  (cytosol)
   Genes: L236_RS0108340 or WP_024121422.1

91. anteisoheptadecanoyl-CDPdiacylglycerolsn-glycerol-3-phosphate 3-phosphatidyltransferase (PGSAAI17), EC 2.7.8.5
   CDP-1,2-dianteisoheptadecanoylglycerol (14-methyl-hexadecanoyl, anteiso-C17) + Glycerol 3-phosphate -> CMP + H+ + Phosphatidylglycerophosphate (14-methyl-hexadecanoyl, anteiso-C17)  (cytosol)
   Genes: WP_024121454.1 or L236_RS0108525

92. anteisoheptadecanoyl-Phosphatidylglycerophosphate phosphohydrolase (PGPPAI17), EC 3.1.3.27
   H2O + Phosphatidylglycerophosphate (14-methyl-hexadecanoyl, anteiso-C17) -> Phosphatidylglycerol (14-methyl-hexadecanoyl, anteiso-C17) + phosphate  (cytosol)
   Genes: HC660_RS10795 or HC660_RS16245

93. anteisoheptadecanoyl-CDPdiacylglycerol-serine O-phosphatidyltransferase (PSSAAI17), EC 2.7.8.8
   CDP-1,2-dianteisoheptadecanoylglycerol (14-methyl-hexadecanoyl, anteiso-C17) + L-serine -> CMP + H+ + Phosphatidylserine (14-methyl-hexadecanoyl, anteiso-C17)  (cytosol)
   Genes: L236_RS0100320 or WP_024120065.1

94. anteisoheptadecanoyl-phosphatidylserine decarboxylase (PSDAI17), EC 4.1.1.65
   H+ + Phosphatidylserine (14-methyl-hexadecanoyl, anteiso-C17) -> CO2 + Phosphatidylethanolamine (14-methyl-hexadecanoyl, anteiso-C17)  (cytosol)
   Genes: L236_RS0100330 or WP_024120067.1

95. anteisoheptadecanoyl-phosphatidic acid phosphatase (PAAI17P), EC 3.1.3.4
   H2O + 1,2-dianteisoheptadecanoyl-sn-glycerol 3-phosphate (14-methyl-hexadecanoyl, anteiso-C17) -> 1,2-Dianteisoheptadecanoyl-sn-glycerol + phosphate  (cytosol)

96. anteisoheptadecanoyl-UDP-glucosyltransferase (monoglucosyl) (AIHDUDPMG)
   1,2-Dianteisoheptadecanoyl-sn-glycerol + UDPglucose <-> H+ + Monoglucosyl-1,2 dianteisoheptadecanoylglycerol + UDP  (cytosol)
   Genes: L236_RS0106625 or L236_RS0110490